Glycine, serine, alanine, and threonine metabolism in Bacteroides fragilis BOB25
Subsystem of AGORA2 Bacteroides fragilis BOB25, a genome-scale metabolic model of Bacteroides fragilis BOB25, version 2.01. It holds 18 reactions and 20 genes.

- L-aspartate + ATP => 4-Phospho-L-aspartate + ADP in the cytosol. aspartate kinase, irreversible, encoded by Bacteroides_fragilis_BOB25__.RAST.CDS.478 or Bacteroides_fragilis_BOB25__.RAST.CDS.2807 or Bacteroides_fragilis_BOB25__.RAST.CDS.443.
- L-Aspartate 4-semialdehyde + NADP+ + phosphate <=> 4-Phospho-L-aspartate + H+ + NADPH in the cytosol. aspartate-semialdehyde dehydrogenase (EC 1.2.1.11), encoded by Bacteroides_fragilis_BOB25__.RAST.CDS.321.
- Choline sulfate + H2O => Choline + H+ + sulfate in the cytosol. Choline sulfate sulfohydrolase (EC 3.1.6.6), encoded by Bacteroides_fragilis_BOB25__.RAST.CDS.4650.
- L-homoserine + NAD+ <=> L-Aspartate 4-semialdehyde + H+ + NADH in the cytosol. homoserine dehydrogenase (NADH) (EC 1.1.1.3), encoded by Bacteroides_fragilis_BOB25__.RAST.CDS.478.
- L-homoserine + NADP+ <=> L-Aspartate 4-semialdehyde + H+ + NADPH in the cytosol. homoserine dehydrogenase (NADPH) (EC 1.1.1.3), encoded by Bacteroides_fragilis_BOB25__.RAST.CDS.478.
- ATP + L-homoserine => ADP + H+ + O-phosphonato-L-homoserine(2-) in the cytosol. homoserine kinase (EC 2.7.1.39), no gene assigned.
- H2O + O-phosphonato-L-homoserine(2-) => phosphate + L-threonine in the cytosol. Threonine Synthase (EC 4.2.3.1), encoded by Bacteroides_fragilis_BOB25__.RAST.CDS.480.
- NAD+ + L-threonine => L-2-amino-3-oxobutanoic acid + H+ + NADH in the cytosol. L-threonine dehydrogenase (EC 1.1.1.103), encoded by Bacteroides_fragilis_BOB25__.RAST.CDS.2786.
- Acetyl-CoA + Glycine <=> L-2-amino-3-oxobutanoic acid + CoA in the cytosol. glycine C-acetyltransferase (EC 2.3.1.29), encoded by Bacteroides_fragilis_BOB25__.RAST.CDS.1819 or Bacteroides_fragilis_BOB25__.RAST.CDS.2787 or Bacteroides_fragilis_BOB25__.RAST.CDS.1818.
- L-threonine => 2-Oxobutanoate + Ammonium in the cytosol. L-Threonine Deaminase (EC 4.3.1.19), no gene assigned.
- L-threonine => Acetaldehyde + Glycine in the cytosol. THRAi, encoded by Bacteroides_fragilis_BOB25__.RAST.CDS.3276.
- Glycine + H+ + Lipoylprotein => S-Aminomethyldihydrolipoylprotein + CO2 in the cytosol. glycine-cleavage complex (EC 1.4.4.2), encoded by Bacteroides_fragilis_BOB25__.RAST.CDS.1893.
- S-Aminomethyldihydrolipoylprotein + 5,6,7,8-Tetrahydrofolate => Dihydrolipolprotein + 5,10-Methylenetetrahydrofolate + Ammonium in the cytosol. glycine cleavage complex (EC 2.1.2.10), encoded by Bacteroides_fragilis_BOB25__.RAST.CDS.4350 and Bacteroides_fragilis_BOB25__.RAST.CDS.1210.
- Dihydrolipolprotein + NAD+ => H+ + Lipoylprotein + NADH in the cytosol. glycine-cleavage complex (EC 1.8.1.4), encoded by Bacteroides_fragilis_BOB25__.RAST.CDS.4603 or (Bacteroides_fragilis_BOB25__.RAST.CDS.4350 and Bacteroides_fragilis_BOB25__.RAST.CDS.1893) or (unknown gene and Bacteroides_fragilis_BOB25__.RAST.CDS.4350 and unknown gene).
- L-serine + 5,6,7,8-Tetrahydrofolate <=> Glycine + H2O + 5,10-Methylenetetrahydrofolate in the cytosol. Glycine Hydroxymethyltransferase, Reversible (EC 2.1.2.1), encoded by Bacteroides_fragilis_BOB25__.RAST.CDS.2067.
- 3-Phospho-D-glycerate + NAD+ <=> 3-phosphonatooxypyruvate(3-) + H+ + NADH in the cytosol. 3-Phospho-D-glycerateNAD+ 2-oxidoreductase (EC 1.1.1.95), encoded by Bacteroides_fragilis_BOB25__.RAST.CDS.1887 or Bacteroides_fragilis_BOB25__.RAST.CDS.1734.
- 3-phosphonatooxypyruvate(3-) + L-glutamate => 2-Oxoglutarate + O-Phospho-L-serine in the cytosol. Phosphoserine Transaminase (EC 2.6.1.52), encoded by Bacteroides_fragilis_BOB25__.RAST.CDS.1886.
- H2O + O-Phospho-L-serine => phosphate + L-serine in the cytosol. Phosphoserine Phosphatase (L-Serine) (EC 3.1.3.3), encoded by Bacteroides_fragilis_BOB25__.RAST.CDS.2162.

Genes: Bacteroides_fragilis_BOB25__.RAST.CDS.321, Bacteroides_fragilis_BOB25__.RAST.CDS.478, Bacteroides_fragilis_BOB25__.RAST.CDS.2807, Bacteroides_fragilis_BOB25__.RAST.CDS.443, Bacteroides_fragilis_BOB25__.RAST.CDS.4650, Bacteroides_fragilis_BOB25__.RAST.CDS.1893, Bacteroides_fragilis_BOB25__.RAST.CDS.4350, Bacteroides_fragilis_BOB25__.RAST.CDS.1210, Bacteroides_fragilis_BOB25__.RAST.CDS.4603, Bacteroides_fragilis_BOB25__.RAST.CDS.2067, Bacteroides_fragilis_BOB25__.RAST.CDS.1819, Bacteroides_fragilis_BOB25__.RAST.CDS.2787, Bacteroides_fragilis_BOB25__.RAST.CDS.1818, Bacteroides_fragilis_BOB25__.RAST.CDS.1887, Bacteroides_fragilis_BOB25__.RAST.CDS.1734, Bacteroides_fragilis_BOB25__.RAST.CDS.1886, Bacteroides_fragilis_BOB25__.RAST.CDS.2162, Bacteroides_fragilis_BOB25__.RAST.CDS.2786, Bacteroides_fragilis_BOB25__.RAST.CDS.480, Bacteroides_fragilis_BOB25__.RAST.CDS.3276